# Benzoate degradation - Burkholderia pseudomallei 1710b
KEGG pathway bpm00362
Organism: Burkholderia pseudomallei 1710b (Prokaryotes > Bacteria > Betaproteobacteria > Burkholderia)
Projected from a reference pathway through KEGG orthologs, so not all of it need apply to this organism.
Class: Metabolism > Xenobiotics biodegradation and metabolism

## Catechol ortho-cleavage, catechol => 3-oxoadipate (module M00568, complete in this genome)
1) Catechol => cis,cis-Muconate. Catechol + Oxygen <=> cis,cis-Muconate (R00817, EC 1.13.11.1). Catalysed by catechol 1,2-dioxygenase: catA (BURPS1710b_A0987).
2) cis,cis-Muconate <=> (S)-5-Oxo-2,5-dihydrofuran-2-acetate (R06989, EC 5.5.1.1). Catalysed by muconate cycloisomerase: catB (BURPS1710b_A0986).
3) (S)-5-Oxo-2,5-dihydrofuran-2-acetate <=> 2-Oxo-2,3-dihydrofuran-5-acetate (R06990, EC 5.3.3.4). Catalysed by muconolactone D-isomerase: catC (BURPS1710b_A0988).
4) 2-Oxo-2,3-dihydrofuran-5-acetate => 3-Oxoadipate. 2-Oxo-2,3-dihydrofuran-5-acetate + H2O <=> 3-Oxoadipate (R02991, EC 3.1.1.24). Catalysed by 3-oxoadipate enol-lactonase: pcaD (BURPS1710b_A1556).

## Further reactions
  Cyclohexane-1-carboxylate => trans-4-Hydroxycyclohexanecarboxylate. Cyclohexane-1-carboxylate + 2 Reduced ferredoxin + Oxygen + 2 H+ <=> trans-4-Hydroxycyclohexanecarboxylate + 2 Oxidized ferredoxin + H2O (R13327, EC 1.14.15.40). Catalysed by 3-phenylpropionate/trans-cinnamate dioxygenase ferredoxin reductase component: mopA (BURPS1710b_A2504); ferredoxin, 2Fe-2S: fdx (BURPS1710b_2727).
  4-Hydroxy-2-oxopentanoate => Acetaldehyde + Pyruvate. Acetaldehyde + Pyruvate <=> 4-Hydroxy-2-oxopentanoate (R00750, EC 4.1.3.39). Catalysed by 4-hydroxy 2-oxovalerate aldolase: mhpE (BURPS1710b_A0890).
  Acetaldehyde <=> Acetyl-CoA. Acetaldehyde + CoA + NAD+ <=> Acetyl-CoA + NADH + H+ (R00228, EC 1.2.1.10). Catalysed by acetaldehyde dehydrogenase: mhpF (BURPS1710b_A0891).
  2-Hydroxymuconate <=> gamma-Oxalocrotonate (R03966, EC 5.3.2.6). Catalysed by 4-oxalocrotonate tautomerase: BURPS1710b_A0873.
  3-Oxoadipate => 3-Oxoadipyl-CoA. Succinyl-CoA + 3-Oxoadipate <=> Succinate + 3-Oxoadipyl-CoA (R02990, EC 2.8.3.6). Catalysed by 3-oxoadipate CoA-transferase, alpha subunit: pcaI (BURPS1710b_A1552); 3-oxoadipate CoA-transferase, beta subunit: pcaJ (BURPS1710b_A1554).
  3-Oxoadipyl-CoA => Succinyl-CoA + Acetyl-CoA. Succinyl-CoA + Acetyl-CoA <=> CoA + 3-Oxoadipyl-CoA (R00829, EC 2.3.1.16, 2.3.1.174). Catalysed by acetyl-CoA acyltransferase: fadA (BURPS1710b_0859), atoB-2 (BURPS1710b_2453); 3-oxoadipyl-CoA thiolase: pcaF (BURPS1710b_3565), pcaF (BURPS1710b_A1812).
  3,4-Dihydroxybenzoate => 3-Carboxy-cis,cis-muconate. 3,4-Dihydroxybenzoate + Oxygen <=> 3-Carboxy-cis,cis-muconate (R01631, EC 1.13.11.3). Catalysed by protocatechuate 3,4-dioxygenase, alpha subunit: pcaG (BURPS1710b_A0319); protocatechuate 3,4-dioxygenase, beta subunit: pcaH (BURPS1710b_A0318).
  3-Carboxy-cis,cis-muconate => 2-Carboxy-2,5-dihydro-5-oxofuran-2-acetate. 2-Carboxy-2,5-dihydro-5-oxofuran-2-acetate <=> 3-Carboxy-cis,cis-muconate (R03307, EC 5.5.1.2). Catalysed by 3-carboxy-cis,cis-muconate cycloisomerase: pcaB (BURPS1710b_A1555).
  2-Carboxy-2,5-dihydro-5-oxofuran-2-acetate <=> 2-Oxo-2,3-dihydrofuran-5-acetate. 2-Carboxy-2,5-dihydro-5-oxofuran-2-acetate <=> 2-Oxo-2,3-dihydrofuran-5-acetate + CO2 (R03470, EC 4.1.1.44). Catalysed by 4-carboxymuconolactone decarboxylase: BURPS1710b_2385, pcaC (BURPS1710b_A1482), pcaC (BURPS1710b_A1557), pcaC (BURPS1710b_A2542).
  4-Hydroxybenzoate <=> 3,4-Dihydroxybenzoate. 4-Hydroxybenzoate + Oxygen + NADPH + H+ <=> 3,4-Dihydroxybenzoate + NADP+ + H2O (R01298, EC 1.14.13.2). Catalysed by p-hydroxybenzoate 3-monooxygenase: pobA (BURPS1710b_A1551).
  Pimeloyl-CoA => 6-Carboxyhex-2-enoyl-CoA. Pimeloyl-CoA + NAD+ <=> 6-Carboxyhex-2-enoyl-CoA + NADH + H+ (R05311, EC 1.3.1.62). Catalysed by pimeloyl-CoA dehydrogenase large subunit: BURPS1710b_1453; pimeloyl-CoA dehydrogenase small subunit: BURPS1710b_0636, pimD (BURPS1710b_1454).
  3-Hydroxypimeloyl-CoA => 3-Oxopimeloyl-CoA. 3-Hydroxypimeloyl-CoA + NAD+ <=> 3-Oxopimeloyl-CoA + NADH + H+ (R05305, EC 1.1.1.35). Catalysed by 3-hydroxyacyl-CoA dehydrogenase / enoyl-CoA hydratase / 3-hydroxybutyryl-CoA epimerase: fadB (BURPS1710b_0287); 3-hydroxyacyl-CoA dehydrogenase: pimF (BURPS1710b_0633), fadB (BURPS1710b_0858), BURPS1710b_2455.
  3-Oxopimeloyl-CoA => Glutaryl-CoA. 3-Oxopimeloyl-CoA + CoA <=> Glutaryl-CoA + Acetyl-CoA (R05586, EC 2.3.1.16). Catalysed by acetyl-CoA acyltransferase: fadA, atoB-2.
  Glutaryl-CoA => Crotonoyl-CoA. Glutaryl-CoA + Electron-transferring flavoprotein <=> Crotonoyl-CoA + Reduced electron-transferring flavoprotein + CO2 (R02488, EC 1.3.8.6). Catalysed by glutaryl-CoA dehydrogenase: BURPS1710b_3237.
  Crotonoyl-CoA => (S)-3-Hydroxybutanoyl-CoA. (S)-3-Hydroxybutanoyl-CoA <=> Crotonoyl-CoA + H2O (R03026, EC 4.2.1.17). Catalysed by enoyl-CoA hydratase: paaF (BURPS1710b_3563); 3-hydroxyacyl-CoA dehydrogenase / enoyl-CoA hydratase / 3-hydroxybutyryl-CoA epimerase: fadB.
  Acetoacetyl-CoA => Acetyl-CoA. 2 Acetyl-CoA <=> CoA + Acetoacetyl-CoA (R00238, EC 2.3.1.16, 2.3.1.9). Catalysed by acetyl-CoA C-acetyltransferase: atoB-2, BURPS1710b_0286, fadA (BURPS1710b_0579), bktB (BURPS1710b_2325), phbA (BURPS1710b_2330); acetyl-CoA acyltransferase: fadA, atoB-2.
  Benzoate => (1R,6S)-1,6-Dihydroxycyclohexa-2,4-diene-1-carboxylate. Benzoate + NADH + H+ + Oxygen <=> (1R,6S)-1,6-Dihydroxycyclohexa-2,4-diene-1-carboxylate + NAD+ (R05621, EC 1.14.12.10). Catalysed by benzoate/toluate 1,2-dioxygenase reductase component: benC (BURPS1710b_A1001).
  (1R,6S)-1,6-Dihydroxycyclohexa-2,4-diene-1-carboxylate => Catechol. (1R,6S)-1,6-Dihydroxycyclohexa-2,4-diene-1-carboxylate + NAD+ <=> Catechol + NADH + CO2 + H+ (R00813, EC 1.3.1.25). Catalysed by dihydroxycyclohexadiene carboxylate dehydrogenase: benD (BURPS1710b_A1002).
  Benzoate => (1R,6S)-1,6-Dihydroxycyclohexa-2,4-diene-1-carboxylate. Benzoate + NADPH + H+ + Oxygen <=> (1R,6S)-1,6-Dihydroxycyclohexa-2,4-diene-1-carboxylate + NADP+ (R05622, EC 1.14.12.10). Catalysed by benzoate/toluate 1,2-dioxygenase reductase component: benC.

## Modules complete in this genome
  Catechol ortho-cleavage, catechol => 3-oxoadipate (M00568)
